EMBL GEMs Thermacetogenium phaeum DSM 12270: genome-scale metabolic model of Thermacetogenium phaeum DSM 12270
Built automatically with CarveMe from the RefSeq genome (Machado et al. 2018, PMID 30192979).

The model has 1179 reactions, 909 metabolites and 535 genes. Metabolites by compartment: cytosol 669, periplasm 129, extracellular space 111.
The model file names no subsystems; reactions are grouped by the subsystem or pathway that their identifiers have in BiGG, VMH, KEGG or MetaCyc, so a group may be only a fragment of its pathway.

Subsystems (reactions, genes):
- Exchange and demand reactions: 113, 0
- Glycerophospholipid metabolism: 110, 10
- Cell Envelope Biosynthesis: 106, 33
- Cofactor and Prosthetic Group Biosynthesis: 98, 83
- Nucleotide Salvage Pathway: 86, 33
- Transport, Inner Membrane: 65, 17
- Alternate Carbon Metabolism: 53, 31
- Transport: 47, 53
- Transport, extracellular: 27, 13
- Inorganic Ion Transport and Metabolism: 27, 15
- Transport, Outer Membrane Porin: 26, 0
- Membrane Lipid Metabolism: 26, 5
- Arginine and proline metabolism: 26, 23
- Purine and Pyrimidine Biosynthesis: 22, 22
- Tyrosine, Tryptophan, and Phenylalanine Metabolism: 22, 24
- Murein Recycling: 16, 11
- Valine, leucine, and isoleucine metabolism: 16, 14
- Glycolysis / Gluconeogenesis: 15, 20
- Reactions with no subsystem: 14, 10
- Threonine and Lysine Metabolism: 13, 13
- Cysteine Metabolism: 12, 12
- Folate Metabolism: 12, 16
- Histidine metabolism: 11, 14
- Oxidative Phosphorylation: 11, 10
- Murein Biosynthesis: 11, 4
- Amino acids and related molecules: 10, 11
- Amino Acid Metabolism: 9, 7
- Pyruvate metabolism: 8, 10
- Energy Metabolism: 8, 8
- Vitamins and Cofactor Biosynthesis: 7, 5
- Methionine Metabolism: 7, 6
- Pentose phosphate pathway: 7, 7
- 4 hydroxyphenylacetate catabolism: 6, 1
- Glycine and Serine Metabolism: 6, 7
- Alanine and Aspartate Metabolism: 6, 8
- Citric Acid Cycle: 4, 6
- Nucleotide Metabolism: 4, 4
- Nitrogen metabolism: 4, 2
- Transport, Outer Membrane: 4, 0
- Butanoate metabolism: 4, 3
- Wood Ljungadhl Pathway: 4, 13
- Fatty Acid Metabolism: 4, 0
- Anaplerotic Reactions: 4, 4
- Riboflavin metabolism: 3, 3
- TCA cycle: 3, 3
- Purine metabolism: 3, 2
- Methylglyoxal Metabolism: 3, 2
- Pyrimidine catabolism: 3, 2
- Fatty acid activation: 3, 1
- Galactose metabolism: 3, 1
- Glutamate metabolism: 3, 10
- Glyoxylate and dicarboxylate metabolism: 3, 3
- NAD Metabolism: 3, 2
- Thiamine metabolism: 2, 2
- Tryptophan metabolism: 2, 2
- Aromatic Compound degradation: 2, 0
- cyanophycin metabolism: 2, 2
- Pyrimidine metabolism: 2, 2
- Folate biosynthesis: 2, 2
- Polyprenyl Metabolism: 2, 1
- Fructose and mannose metabolism: 2, 2
- Glycine, serine and threonine metabolism: 2, 5
- Glycine, serine, alanine, and threonine metabolism: 2, 2
- Central Metabolism: 2, 1
- Biomass and maintenance functions: 2, 3
- Nucleotides and nucleic acids: 2, 4
- Glycogen and sucrose metabolism: 2, 2
- Urea cycle and metabolism of amino groups: 1, 0
- Tyrosine metabolism: 1, 0
- Aminosugars metabolism: 1, 0
- Vitamins & Cofactor Biosynthesis: 1, 1
- Nucleotides: 1, 1
- IMP Biosynthesis: 1, 1
- Carbohydrates and related molecules: 1, 1
- Coenzymes and prosthetic groups: 1, 1
- Fatty Acid Degradation: 1, 1
- Methane metabolism: 1, 3
- Phosphate and sulfur: 1, 0
- Membrane bioenergetics: 1, 1
- One carbon pool by folate: 1, 1
- Calvin cycle/Pentose phosphate pathway: 1, 0
- Nitrite metabolism: 1, 1
- Citrate cycle (TCA cycle): 1, 1
- Anaplerotic Pathway: 1, 3
- Inositol phosphate metabolism: 1, 1
- 1 2 Propanediol Catabolism: 1, 0
- Nicotinate and nicotinamide metabolism: 1, 1
- Nitrate Reduction Pathway: 1, 0
- Photorespiration/Glyoxylate Degredation: 1, 0
- Raffinose Metabolism: 1, 1
- Alanine, aspartate and glutamate metabolism: 1, 1
- Oxidoreduction of electron transfer metabolites: 1, 0
- SUCC transport: 1, 1
- FUM transport: 1, 0
- ATP-driven transport: 1, 5
- Aminosugar metabolism: 1, 1
- UREA CYCLE: 1, 0

Biomass reaction Biomass reaction: 0.000215957 10-Formyltetrahydrofolate + 0.497466 L-Alanine + 0.000215957 S-Adenosyl-L-methionine + 0.286451 L-Arginine + 0.233442 L-Asparagine + 0.233442 L-Aspartate + 52.4155 ATP + 0.00504062 Calcium + 0.00504062 Chloride + 0.000557809 Coenzyme A + 9.68419e-05 Co2+ + 0.129292 CTP + 0.000686609 Cu2+ + 0.0886878 L-Cysteine + 0.0253397 DATP + 0.0261638 DCTP + 0.0261638 DGTP + 0.0253397 DTTP + 0.000215957 Flavin adenine dinucleotide oxidized + 0.00650293 Fe2+ + 0.00756142 Fe3+ + 0.254849 L-Glutamine + 0.254849 L-Glutamate + 0.59329 Glycine + 0.208303 GTP + 47.0666 H2O + 0.0917461 L-Histidine + 0.281354 L-Isoleucine + 0.189029 Potassium + 0.436303 L-Leucine + 0.332324 L-Lysine + 0.148832 L-Methionine + 0.00840103 Magnesium + 0.000215957 5,10-Methylenetetrahydrofolate + 0.000669178 Mn2+ + 9.68419e-05 Menaquinol 8 + 0.00177318 Nicotinamide adenine dinucleotide + 0.000432883 Nicotinamide adenine dinucleotide phosphate + 0.179414 L-Phenylalanine + 0.214074 L-Proline + 0.000215957 Pyridoxal 5'-phosphate + 0.000215957 Riboflavin + 0.208977 L-Serine + 0.004201 Sulfate + 0.000215957 5,6,7,8-Tetrahydrofolate + 0.000215957 Thiamine diphosphate + 0.245675 L-Threonine + 0.0550478 L-Tryptophan + 0.133541 L-Tyrosine + 0.0968419 Undecaprenyl-diphospho-N-acetylmuramoyl-(N-acetylglucosamine)-L-ala-D-glu-meso-2,6-diaminopimeloyl-D-ala-D-ala + 0.139553 UTP + 0.409798 L-Valine + 0.000330231 Zinc => 52.2462 ADP + 52.2462 H+ + 52.242 Phosphate + 0.749462 Diphosphate